Heme O biosynthesis in Pseudolabrys taiwanensis

Class: Porphyrin-containing compound metabolism. Proteins placed by automatic annotation (unreviewed entries).

Sub-pathway: heme O from protoheme
Step 1 of 1: heme o synthase (EC 2.5.1.141). Genes: ctaB (DW352_14585, A0A345ZXJ0)
  heme b + (2E,6E)-farnesyl diphosphate + H2O = Fe(II)-heme o + diphosphate [RHEA:28070]
